Organism: Atlantisia rogersi. Proteins placed by automatic annotation (unreviewed entries).

Other members. Genes: Tmem189 (ATLROG_R07767, A0A7L3WRT4)

Pathway: fatty acid metabolism (lipid metabolism) in Atlantisia rogersi.
